Organism: Punica granatum
Source: MapMan bin assignment (PLAZA 5.0)

Genes assigned to this bin (1):
- PGR111G0032

MapMan bin: Photosynthesis > photophosphorylation > chlororespiration > NADH dehydrogenase-like (NDH) complex > membrane subcomplex M > component NdhG
Identifier: 1.1.8.1.1.7
Parent bin: Photosynthesis > photophosphorylation > chlororespiration > NADH dehydrogenase-like (NDH) complex > membrane subcomplex M
